Organism: Neoehrlichia mikurensis, genome GCF_024299005.1 (Alphaproteobacteria); 5 of 13 orthologous groups of one pathway present.

- PanB, Ketopantoate hydroxymethyltransferase (COG0413; EC 2.1.2.11): LUA81_RS01030 (WP_254815649.1, 272 aa)
- PanC, Pantothenate synthetase (pantoate--beta-alanine ligase, AMP-forming) (COG0414; EC 6.3.2.1): LUA81_RS01480 (WP_218193744.1, 279 aa)
- CoaBC, Phosphopantothenoylcysteine synthetase (COG0452; EC 4.1.1.36;EC 6.3.2.5): LUA81_RS00625 (WP_218193879.1, 212 aa), LUA81_RS02145 (WP_218213791.1, 178 aa)
- CoaD, Phosphopantetheine adenylyltransferase (COG0669; EC 2.7.7.3): LUA81_RS03850 (WP_218194149.1, 162 aa)
- CoaE, Dephospho-CoA kinase (COG0237; EC 2.7.1.24): LUA81_RS03575 (WP_218194192.1, 195 aa)
Not found in this genome: PanE (COG1893), PanD (COG0853), GadA (COG0076), aPPS (COG1701), CoaA (COG1072), PanK (COG5146), PoK (COG1829), CAB4 (COG1019)

Pathway or system: Pantothenate/CoA biosynthesis.
